Organism: Lotus japonicus
Source: MapMan bin assignment (MapMan store resource 543)

Genes assigned to this bin (1):
- lotjagi2g1v0231600

MapMan bin: RNA biosynthesis > transcriptional regulation > transcription factor (HRT)
Identifier: 15.5.39
Parent bin: RNA biosynthesis > transcriptional regulation
